# Cell wall organisation > pectin > modification and degradation > pectate lyase

Organism: Lolium perenne
Source: MapMan bin assignment (PLAZA 5.0)

Genes assigned to this bin (9):
V3.Lp_chr1_0G6218, V3.Lp_chr1_0G8030, V3.Lp_chr2_0G23276, V3.Lp_chr4_0G5440, V3.Lp_chr6_0G18258, V3.Lp_chr6_0G6808, V3.Lp_chr7_0.1G784, V3.Lp_chr7_0.1G9080, V3.Lp_chr7_0.1G9204

Identifier: 21.3.5.2
Parent bin: Cell wall organisation > pectin > modification and degradation
